Monobactam biosynthesis - Arcobacter cloacae
KEGG pathway aclo00261
Organism: Arcobacter cloacae (Prokaryotes > Bacteria > Campylobacterota > Arcobacter)
Genes are placed on KEGG's reference pathway by orthology. The organism may not use every step.
Class: Metabolism > Biosynthesis of other secondary metabolites

[Reactions]
- L-Aspartate => 4-Phospho-L-aspartate. ATP + L-Aspartate <=> ADP + 4-Phospho-L-aspartate (R00480, EC 2.7.2.4). Catalysed by aspartate kinase: ACLO_1892, lysC (ACLO_1361).
- Sulfate => Adenylyl sulfate. ATP + Sulfate <=> Diphosphate + Adenylyl sulfate (R00529, EC 2.7.7.4). Catalysed by sulfate adenylyltransferase subunit 1: cysN (ACLO_2625); sulfate adenylyltransferase subunit 2: cysD (ACLO_2624).
- Pyruvate + L-Aspartate 4-semialdehyde => (2S,4S)-4-Hydroxy-2,3,4,5-tetrahydrodipicolinate. L-Aspartate 4-semialdehyde + Pyruvate <=> (2S,4S)-4-Hydroxy-2,3,4,5-tetrahydrodipicolinate + H2O (R10147, EC 4.3.3.7). Catalysed by 4-hydroxy-tetrahydrodipicolinate synthase: dapA (ACLO_0969).
- (2S,4S)-4-Hydroxy-2,3,4,5-tetrahydrodipicolinate => 2,3,4,5-Tetrahydrodipicolinate. 2,3,4,5-Tetrahydrodipicolinate + NAD+ + H2O <=> (2S,4S)-4-Hydroxy-2,3,4,5-tetrahydrodipicolinate + NADH + H+ (R04198, EC 1.17.1.8). Catalysed by 4-hydroxy-tetrahydrodipicolinate reductase: dapB (ACLO_2403).
- (2S,4S)-4-Hydroxy-2,3,4,5-tetrahydrodipicolinate => 2,3,4,5-Tetrahydrodipicolinate. 2,3,4,5-Tetrahydrodipicolinate + NADP+ + H2O <=> (2S,4S)-4-Hydroxy-2,3,4,5-tetrahydrodipicolinate + NADPH + H+ (R04199, EC 1.17.1.8). Catalysed by 4-hydroxy-tetrahydrodipicolinate reductase: dapB.
- (S)-4-Hydroxymandelate => 4-Hydroxyphenylglyoxylate. (S)-4-Hydroxymandelate + Oxygen <=> 4-Hydroxyphenylglyoxylate + Hydrogen peroxide (R06633, EC 1.1.3.46). Catalysed by 4-hydroxymandelate oxidase: ACLO_0849.

[Other genes on the map]
- asd (ACLO_2064): aspartate-semialdehyde dehydrogenase [K00133; EC 1.2.1.11]
